A KEGG organism pathway
Organism: Phalaenopsis equestris (Eukaryotes > Plants > Monocots > Orchid family)
The steps and any description are KEGG's general ones. This genome's genes are matched to them by orthology.

Reaction sequence 1
(1) D-Fructose 6-phosphate => D-Mannose 6-phosphate. D-Mannose 6-phosphate <=> D-Fructose 6-phosphate (R00772, EC 5.3.1.8). Catalysed by mannose-6-phosphate isomerase: 110023626.
(2) D-Mannose 6-phosphate <=> D-Mannose 1-phosphate (R01818, EC 5.4.2.8). Catalysed by phosphomannomutase: 110025294.
(3) D-Mannose 1-phosphate => GDP-mannose. GTP + D-Mannose 1-phosphate <=> Diphosphate + GDP-mannose (R00885, EC 2.7.7.13). Catalysed by mannose-1-phosphate guanylyltransferase: 110025122, 110031392, 110033811, 110035363.
(4) GDP-mannose <=> GDP-L-galactose (R00889, EC 5.1.3.18). Catalysed by GDP-D-mannose 3', 5'-epimerase: 110024305.
(5) GDP-L-galactose => beta-L-Galactose 1-phosphate. GDP-L-galactose + D-Mannose 1-phosphate <=> beta-L-Galactose 1-phosphate + GDP-mannose (R07678, EC 2.7.7.69). Catalysed by GDP-L-galactose phosphorylase: 110024019, 110029876, 110035298.
(6) beta-L-Galactose 1-phosphate => L-Galactose. beta-L-Galactose 1-phosphate + H2O <=> L-Galactose + Orthophosphate (R07674, EC 3.1.3.93). Catalysed by inositol-phosphate phosphatase / L-galactose 1-phosphate phosphatase: 110032631, 110032633; inositol-phosphate phosphatase / L-galactose 1-phosphate phosphatase / histidinol-phosphatase: 110031830.
(7) L-Galactose => L-Galactono-1,4-lactone. L-Galactose + NAD+ <=> L-Galactono-1,4-lactone + NADH + H+ (R07675, EC 1.1.1.316). Catalysed by L-galactose dehydrogenase: 110018172, 110034538.
(8) L-Galactono-1,4-lactone => Ascorbate. L-Galactono-1,4-lactone + 2 Ferricytochrome c <=> Ascorbate + 2 Ferrocytochrome c + 2 H+ (R00640, EC 1.3.2.3). Catalysed by L-galactono-1,4-lactone dehydrogenase: 110018206.

Reaction sequence 2
(1) myo-Inositol => D-Glucuronate. myo-Inositol + Oxygen <=> D-Glucuronate + H2O (R01184, EC 1.13.99.1). Catalysed by inositol oxygenase: 110022012.
(2) D-Glucuronate <=> D-Glucuronate 1-phosphate. ATP + D-Glucuronate <=> ADP + D-Glucuronate 1-phosphate (R01476, EC 2.7.1.43). Catalysed by glucuronokinase: 110037504.
(3) D-Glucuronate 1-phosphate => UDP-glucuronate. UTP + D-Glucuronate 1-phosphate <=> Diphosphate + UDP-glucuronate (R01381, EC 2.7.7.64). Catalysed by UDP-sugar pyrophosphorylase: 110033390.

Reaction sequence 3
(1) UDP-glucose => UDP-glucuronate. UDP-glucose + H2O + 2 NAD+ <=> UDP-glucuronate + 2 NADH + 2 H+ (R00286, EC 1.1.1.22). Catalysed by UDPglucose 6-dehydrogenase: 110035151, 110035730.
(2) UDP-glucuronate <=> UDP-D-galacturonate (R01385, EC 5.1.3.6). Catalysed by UDP-glucuronate 4-epimerase: 110018481, 110029486, 110029841, 110030735, 110036736.

Further reactions
* D-Glucuronate <=> L-Gulonate. L-Gulonate + NADP+ <=> D-Glucuronate + NADPH + H+ (R01481, EC 1.1.1.2). Catalysed by alcohol dehydrogenase (NADP+): 110018228, 110029298, 110030371, 110030372.
* L-Gulono-1,4-lactone => L-xylo-Hexulonolactone. L-Gulono-1,4-lactone + Oxygen <=> L-xylo-Hexulonolactone + Hydrogen peroxide (R03184, EC 1.1.3.8). Catalysed by L-gulonolactone oxidase: 110018048, 110033379.
* D-Glucuronolactone <=> D-Glucarate. D-Glucuronolactone + NAD+ + 2 H2O <=> D-Glucarate + NADH + H+ (R02957, EC 1.2.1.3). Catalysed by aldehyde dehydrogenase (NAD+): 110018174, 110030263, 110033053, 110033057, 110033634, 110038308; aldehyde dehydrogenase family 7 member A1: 110026035.
* 2,5-Dioxopentanoate <=> 2-Oxoglutarate. 2,5-Dioxopentanoate + NADP+ + H2O <=> 2-Oxoglutarate + NADPH + H+ (R00264, EC 1.2.1.3). Catalysed by aldehyde dehydrogenase (NAD+): 110018174, 110030263, 110033053, 110033057, 110033634, 110038308.
* Ascorbate => Dehydroascorbate. Oxygen + 2 Ascorbate <=> 2 Dehydroascorbate + 2 H2O (R00068, EC 1.10.3.3). Catalysed by L-ascorbate oxidase: 110020259, 110036211, 110036212.
* Dehydroascorbate <=> Ascorbate. Dehydroascorbate + 2 Glutathione <=> Glutathione disulfide + Ascorbate (R01108, EC 1.8.5.1). Catalysed by glutathione dehydrogenase/transferase: 110024161, 110027478.
* Monodehydroascorbate => Ascorbate. NAD+ + 2 Ascorbate <=> NADH + 2 Monodehydroascorbate + H+ (R00095, EC 1.6.5.4). Catalysed by monodehydroascorbate reductase (NADH): 110018467, 110019304, 110025406, 110033183.
* Ascorbate => Dehydroascorbate. Ascorbate + 2 Ferricytochrome c <=> Dehydroascorbate + 2 Ferrocytochrome c + 2 H+ (R07679, EC 1.3.2.3). Catalysed by L-galactono-1,4-lactone dehydrogenase: 110018206.
* Ascorbate => Monodehydroascorbate. 2 Ascorbate + Hydrogen peroxide <=> 2 Monodehydroascorbate + 2 H2O (R09540, EC 1.11.1.11). Catalysed by L-ascorbate peroxidase: 110019994, 110022020, 110024096, 110031920, 110034160, 110035128.
* GDP-mannose <=> GDP-L-gulose (R07672, EC 5.1.3.18). Catalysed by GDP-D-mannose 3', 5'-epimerase: 110024305.
* GDP-L-gulose <=> GDP-L-galactose (R07673, EC 5.1.3.-). Catalysed by GDP-D-mannose 3', 5'-epimerase: 110024305.

Name of this pathway: Ascorbate and aldarate metabolism - Phalaenopsis equestris
KEGG pathway peq00053
Class: Metabolism > Carbohydrate metabolism

Modules complete in this genome
* Ascorbate biosynthesis, plants, fructose-6P => ascorbate (M00114)
* UDP-GlcA/GalA biosynthesis, UDP-Glc => UDP-GlcA => UDP-GalA (M00999)
* UDP-GlcA biosynthesis, myo-inositol => GlcA => UDP-GlcA (M00994)
